Sulfur relay system - Thermococcus guaymasensis
KEGG pathway tgy04122
Organism: Thermococcus guaymasensis (Prokaryotes > Archaea > Methanobacteriota > Thermococcus)
Projected from a reference pathway through KEGG orthologs, so not all of it need apply to this organism.
Class: Genetic Information Processing > Folding, sorting and degradation

## Interactions and regulation (reference wiring, genes placed by orthology)
X802_01890 [moaD]/X802_04335 [moaD] binds X802_04820 [moeB].
X802_01890 [moaD]/X802_04335 [moaD] activates X802_04810 [MOCS2B].

## Genes
X802_04810: molybdenum cofactor biosynthesis protein MoaE [K03635; EC 2.8.1.12]
X802_05285: molybdenum cofactor biosynthesis protein MoeA [K03639; EC 4.1.99.22]
X802_01890: molybdopterin converting factor [K03636]
X802_04335: molybdopterin converting factor [K03636]
X802_04820: adenylyltransferase [K21029; EC 2.7.7.80]
X802_09145: molybdenum cofactor biosynthesis protein MoaC [K03637; EC 4.6.1.17]
X802_00070: molybdopterin adenylyltransferase [K03638; EC 2.7.7.75]
X802_00265: thiamine biosynthesis protein ThiI [K03151; EC 2.8.1.4]
X802_00275: hypothetical protein [K03151; EC 2.8.1.4]
X802_07865: sulfur carrier protein ThiS [K03154]
